# Crtc3
Organism: Mus musculus (translated from human by orthology)
Identifier: Q91X84
Protein name: CREB-regulated transcription coactivator 3

Regulation collected from pathway and interaction resources:
1. Mapk3 (Mitogen-activated protein kinase 3) acts on Crtc3 [PhosphoSite; PMID 34010639]
2. Sik1 (Serine/threonine-protein kinase SIK1) inhibits Crtc3 [SIGNOR, iPTMnet; PMID 16817901]
3. Signalling regulators without a cited paper, each acts on Crtc3: Mapk1 [PhosphoSite]
4. Ar (Androgen receptor) regulates transcription of Crtc3 [HTRIdb; PMID 20610535]
5. E2f4 (Transcription factor E2F4) regulates transcription of Crtc3 [HTRIdb; PMID 17531812]
6. Foxp3 (Forkhead box protein P3) regulates transcription of Crtc3 [HTRIdb; PMID 20554955]
7. Tp53 (Cellular tumor antigen p53) induces transcription of Crtc3 [HTRI, HTRIdb, DoRothEA confidence D; PMID 16980608]
8. Phosphorylation at Ser62 by Sik1 [PhosphoSite]; Sik3 [PhosphoSite]; Sik2 [PhosphoSite]
9. Phosphorylation at Ser162 by Sik1 [PhosphoSite, SIGNOR; PMID 16817901]; Sik3 [PhosphoSite]; Sik2 [PhosphoSite]
10. Phosphorylation at Ser329 by Sik1 [PhosphoSite]; Sik3 [PhosphoSite]; Sik2 [PhosphoSite]
11. Phosphorylation at Ser370 by Sik1 [PhosphoSite]; Sik3 [PhosphoSite]; Sik2 [PhosphoSite]
12. Phosphorylation at Ser391 by Mapk3 [PhosphoSite]; Mapk1 [PhosphoSite]
13. Binding partners, no direction known: Ywhag [HINT, HPRD, IntAct, SPIKE; PMID 33961781, 35271311, 15324660, 20936779]